Organism: Capsella rubella

Inferred computationally, by protein orthology, from the curated rice pathway; names of forms and residue numbers follow that pathway's proteins.

Steps in order:

Step 1. Mannokinase
Reaction: Man + ATP -> Man6P + ADP
Location: cytosol
Enzyme or catalyst: Homologues of hexokinase 3 (LOC_OS01G71320), mannokinase activity (EC 2.7.1.7)
Where:
  Man = D-mannopyranose
  Man6P = D-mannopyranose 6-phosphate(2-)
  Homologues of hexokinase 3 (LOC_OS01G71320) = any of Carubv10008936m, Carubv10013513m
Followed by: step 3, step 2
Leads on, in another pathway, to: mannose-6-phosphate->fructose-6-phosphate

Step 2. Conversion of F6P to M6P
Reaction: Fru(6)P -> Man6P
Location: cytosol
Enzyme or catalyst: Homologues of mannose-6-phosphate isomerase, mannose-6-phosphate isomerase activity (EC 5.3.1.8)
Where:
  Fru(6)P = beta-D-fructofuranose 6-phosphate(2-)
  Homologues of mannose-6-phosphate isomerase = any of Carubv10013753m, Carubv10014149m, Carubv10021870m
Follows, from another pathway: Conversion of G6P to F6P
Followed by: step 3

Step 3. Conversion of M6P to M1P
Reaction: Man6P -> alpha-D-mannose 1-phosphate
Location: cytosol
Enzyme or catalyst: Homologues of phosphomannomutase, phosphomannomutase activity (EC 5.4.2.8)
Where:
  Homologues of phosphomannomutase = any of Carubv10024061m, Carubv10023927m
Leads on, in another pathway, to: Conversion of M1P to GDP-mannose

Members (7): Carubv10008936m, Carubv10013513m, Carubv10013753m, Carubv10014149m, Carubv10021870m, Carubv10023927m, Carubv10024061m

These steps make up the pathway: GDP-mannose metabolism
Plant Reactome R-CRU-1119628

Part of: Carbohydrate metabolism